Pathway: Lipoic acid metabolism - Leptospira cinconiae
KEGG pathway lcin00785
Organism: Leptospira cinconiae (Prokaryotes > Bacteria > Spirochaetota > Leptospira)
Projected from a reference pathway through KEGG orthologs, so not all of it need apply to this organism.
Only part of this genome's gene assignments is listed here.
Class: Metabolism > Metabolism of cofactors and vitamins

## Pyruvate oxidation, pyruvate => acetyl-CoA (module M00307, complete in this genome)
Step 1: Pyruvate + Thiamin diphosphate => 2-(alpha-Hydroxyethyl)thiamine diphosphate. Pyruvate + Thiamin diphosphate <=> 2-(alpha-Hydroxyethyl)thiamine diphosphate + CO2 (R00014, EC 1.2.4.1). Catalysed by pyruvate dehydrogenase E1 component subunit alpha: pdhA (AB3N61_07735); pyruvate dehydrogenase E1 component subunit beta: AB3N61_07730.
Step 2: 2-(alpha-Hydroxyethyl)thiamine diphosphate + Enzyme N6-(lipoyl)lysine <=> [Dihydrolipoyllysine-residue acetyltransferase] S-acetyldihydrolipoyllysine + Thiamin diphosphate (R03270, EC 1.2.4.1). Catalysed by pyruvate dehydrogenase E1 component subunit alpha: pdhA; pyruvate dehydrogenase E1 component subunit beta: AB3N61_07730.
Step 3: [Dihydrolipoyllysine-residue acetyltransferase] S-acetyldihydrolipoyllysine => Acetyl-CoA + Enzyme N6-(dihydrolipoyl)lysine. Acetyl-CoA + Enzyme N6-(dihydrolipoyl)lysine <=> CoA + [Dihydrolipoyllysine-residue acetyltransferase] S-acetyldihydrolipoyllysine (R02569, EC 2.3.1.12). Catalysed by pyruvate dehydrogenase E2 component (dihydrolipoyllysine-residue acetyltransferase): AB3N61_07725.
  Alternative to steps 1-3: Pyruvate => Acetyl-CoA. Pyruvate + CoA + NAD+ <=> Acetyl-CoA + CO2 + NADH + H+ (R00209, EC 1.2.1.104). Catalysed by pyruvate dehydrogenase E1 component subunit alpha: pdhA; pyruvate dehydrogenase E1 component subunit beta: AB3N61_07730; dihydrolipoyl dehydrogenase: lpdA (AB3N61_06100), lpdA (AB3N61_12305); pyruvate dehydrogenase E2 component (dihydrolipoyllysine-residue acetyltransferase): AB3N61_07725.
Step 4: Enzyme N6-(dihydrolipoyl)lysine <=> Enzyme N6-(lipoyl)lysine. Enzyme N6-(dihydrolipoyl)lysine + NAD+ <=> Enzyme N6-(lipoyl)lysine + NADH + H+ (R07618, EC 1.8.1.4). Catalysed by dihydrolipoyl dehydrogenase: lpdA.

## Lipoic acid biosynthesis, plants and bacteria, octanoyl-ACP => dihydrolipoyl-E2/H (module M00881, complete in this genome)
Step 1: Octanoyl-[acp] => [Lipoyl-carrier protein E2]-N6-octanoyl-L-lysine. Octanoyl-[acp] + Lipoyl-carrier protein E2 <=> [Lipoyl-carrier protein E2]-N6-octanoyl-L-lysine + Acyl-carrier protein (R12427, EC 2.3.1.181). Catalysed by lipoyl(octanoyl) transferase: lipB (AB3N61_10605).
Step 2: [Lipoyl-carrier protein E2]-N6-octanoyl-L-lysine => Enzyme N6-(dihydrolipoyl)lysine. [Lipoyl-carrier protein E2]-N6-octanoyl-L-lysine + [Fe-S] cluster scaffold protein carrying a [4Fe-4S]2+ cluster + 2 S-Adenosyl-L-methionine + 2 Reduced [2Fe-2S] ferredoxin + 8 H+ <=> Enzyme N6-(dihydrolipoyl)lysine + [Fe-S] cluster scaffold protein + 2 Hydrogen sulfide + 4 Fe2+ + 2 L-Methionine + 2 5'-Deoxyadenosine + 2 Oxidized [2Fe-2S] ferredoxin (R12423, EC 2.8.1.8). Catalysed by lipoyl synthase: lipA (AB3N61_09570).
Step 3: From the substrate of step 1: Octanoyl-[acp] => [Glycine cleavage system H]-N6-octanoyl-L-lysine. Octanoyl-[acp] + Glycine cleavage system H <=> [Glycine cleavage system H]-N6-octanoyl-L-lysine + Acyl-carrier protein (R12428, EC 2.3.1.181). Catalysed by lipoyl(octanoyl) transferase: lipB.
Step 4: [Glycine cleavage system H]-N6-octanoyl-L-lysine => Dihydrolipoylprotein. [Glycine cleavage system H]-N6-octanoyl-L-lysine + [Fe-S] cluster scaffold protein carrying a [4Fe-4S]2+ cluster + 2 S-Adenosyl-L-methionine + 2 Reduced [2Fe-2S] ferredoxin + 8 H+ <=> Dihydrolipoylprotein + [Fe-S] cluster scaffold protein + 2 Hydrogen sulfide + 4 Fe2+ + 2 L-Methionine + 2 5'-Deoxyadenosine + 2 Oxidized [2Fe-2S] ferredoxin (R12424, EC 2.8.1.8). Catalysed by lipoyl synthase: lipA.

## Glycine cleavage system (module M00621, complete in this genome)
Step 1: Glycine + Lipoylprotein <=> [Protein]-S8-aminomethyldihydrolipoyllysine + CO2 (R03425, EC 1.4.4.2). Catalysed by glycine cleavage system P protein (glycine dehydrogenase): gcvP (AB3N61_01445).
Step 2: [Protein]-S8-aminomethyldihydrolipoyllysine + Tetrahydrofolate <=> Dihydrolipoylprotein + 5,10-Methylenetetrahydrofolate + Ammonia (R04125, EC 2.1.2.10). Catalysed by glycine cleavage system T protein (aminomethyltransferase): gcvT (AB3N61_01455).
Step 3: Dihydrolipoylprotein <=> Lipoylprotein. Dihydrolipoylprotein + NAD+ <=> Lipoylprotein + NADH + H+ (R03815, EC 1.8.1.4). Catalysed by dihydrolipoyl dehydrogenase: lpdA.
Step 4: From the substrate of step 2: Glycine + Tetrahydrofolate => Ammonia + 5,10-Methylenetetrahydrofolate. Glycine + Tetrahydrofolate + NAD+ <=> 5,10-Methylenetetrahydrofolate + Ammonia + CO2 + NADH + H+ (R01221, EC 1.4.1.27). Catalysed by glycine cleavage system P protein (glycine dehydrogenase): gcvP; dihydrolipoyl dehydrogenase: lpdA; glycine cleavage system T protein (aminomethyltransferase): gcvT; glycine cleavage system H protein: gcvH (AB3N61_01450).

## Further reactions
  [Dihydrolipoyllysine-residue succinyltransferase] S-glutaryldihydrolipoyllysine => Enzyme N6-(dihydrolipoyl)lysine + Glutaryl-CoA. Glutaryl-CoA + Enzyme N6-(dihydrolipoyl)lysine <=> CoA + [Dihydrolipoyllysine-residue succinyltransferase] S-glutaryldihydrolipoyllysine (R02571, EC 2.3.1.61). Catalysed by 2-oxoglutarate dehydrogenase E2 component (dihydrolipoamide succinyltransferase): odhB (AB3N61_12310).
  [Dihydrolipoyllysine-residue succinyltransferase] S-succinyldihydrolipoyllysine => Succinyl-CoA + Enzyme N6-(dihydrolipoyl)lysine. Succinyl-CoA + Enzyme N6-(dihydrolipoyl)lysine <=> CoA + [Dihydrolipoyllysine-residue succinyltransferase] S-succinyldihydrolipoyllysine (R02570, EC 2.3.1.61). Catalysed by 2-oxoglutarate dehydrogenase E2 component (dihydrolipoamide succinyltransferase): odhB.
  (R)-Lipoate => Lipoyl-AMP. ATP + (R)-Lipoate <=> Diphosphate + Lipoyl-AMP (R07770, EC 6.3.1.20). Catalysed by lipoate---protein ligase: AB3N61_12340.
  Octanoic acid => [Lipoyl-carrier protein E2]-N6-octanoyl-L-lysine. ATP + Octanoic acid + Lipoyl-carrier protein E2 <=> [Lipoyl-carrier protein E2]-N6-octanoyl-L-lysine + AMP + Diphosphate (R12429, EC 6.3.1.20). Catalysed by lipoate---protein ligase: AB3N61_12340.
  (R)-Lipoate => Lipoylprotein. ATP + (R)-Lipoate + Glycine cleavage system H <=> Lipoylprotein + AMP + Diphosphate (R12433, EC 6.3.1.20). Catalysed by lipoate---protein ligase: AB3N61_12340.
  Dihydrolipoate => Dihydrolipoyl-AMP. ATP + Dihydrolipoate <=> Dihydrolipoyl-AMP + Diphosphate (R12434). Catalysed by lipoate---protein ligase: AB3N61_12340.
  (R)-Lipoate => Enzyme N6-(lipoyl)lysine. ATP + (R)-Lipoate + Lipoyl-carrier protein E2 <=> Enzyme N6-(lipoyl)lysine + AMP + Diphosphate (R12449, EC 6.3.1.20). Catalysed by lipoate---protein ligase: AB3N61_12340.

## Modules complete in this genome
  Glycine cleavage system (M00621)
  Pyruvate oxidation, pyruvate => acetyl-CoA (M00307)
  Lipoic acid biosynthesis, plants and bacteria, octanoyl-ACP => dihydrolipoyl-E2/H (M00881)
